Arginine and proline metabolism in Leptolyngbya ohadii IS1
Subsystem of EMBL GEMs Leptolyngbya ohadii IS1, a genome-scale metabolic model of Leptolyngbya ohadii IS1. It holds 34 reactions and 32 genes.
The model file names no subsystems; reactions are grouped by the subsystem or pathway that their identifiers have in BiGG, VMH, KEGG or MetaCyc, so a group may be only a fragment of its pathway.

- S-Adenosyl-L-methionine + H+ -> S-Adenosylmethioninamine + CO2 in the cytosol. Adenosylmethionine decarboxylase (EC 4.1.1.50), no gene assigned.
- S-Adenosylmethioninamine + Putrescine -> 5-Methylthioadenosine + H+ + Spermidine in the cytosol. Spermidine synthase (EC 2.5.1.16), encoded by WP_088891363.1.
- 5-Methylthioadenosine + Phosphate -> Adenine + 5-Methylthio-5-deoxy-D-ribose 1-phosphate in the cytosol. 5  methylthioadenosine phosphorylase (EC 2.4.2.28), encoded by WP_088890740.1.
- 5-Methylthio-5-deoxy-D-ribose 1-phosphate <-> 5-Methylthio-5-deoxy-D-ribulose 1-phosphate in the cytosol. 5-methylthioribose-1-phosphate isomerase (EC 5.3.1.23), encoded by WP_088890453.1.
- 5-Methylthio-5-deoxy-D-ribulose 1-phosphate -> H2O + 2,3-diketo-5-methylthio-1-phosphopentane in the cytosol. 5-Methylthio-5-deoxy-D-ribulose 1-phosphate dehydratase (EC 4.2.1.109), encoded by WP_088894435.1.
- 3 H2O + 2 Nicotinamide adenine dinucleotide + 2,3-diketo-5-methylthio-1-phosphopentane -> Formate + 4 H+ + 2 Nicotinamide adenine dinucleotide - reduced + Phosphate + 2-keto-4-methylthiobutyrate in the cytosol. 2,3-diketo-5-methylthio-1-phosphopentane degradation reaction, no gene assigned.
- L-Glutamate + 2-keto-4-methylthiobutyrate -> 2-Oxoglutarate + L-Methionine in the cytosol. 2-keto-4-methylthiobutyrate transamination (EC 2.6.1.5, 2.6.1.57), encoded by WP_088889947.1.
- 4-Aminobutanoate + 2-Oxoglutarate -> L-Glutamate + Succinic semialdehyde in the cytosol. 4-aminobutyrate transaminase (EC 2.6.1.19), encoded by WP_088889695.1 or WP_088891340.1 or WP_088894754.1.
- Acetyl-CoA + L-Glutamate -> N-Acetyl-L-glutamate + Coenzyme A + H+ in the cytosol. N-acetylglutamate synthase (EC 2.3.1.1), encoded by WP_088889332.1 or WP_088890683.1 or WP_088894023.1.
- N-Acetyl-L-glutamate + ATP -> N-Acetyl-L-glutamyl 5-phosphate + ADP in the cytosol. Acetylglutamate kinase (EC 2.7.2.8), encoded by WP_088893707.1.
- N-Acetyl-L-glutamate 5-semialdehyde + Nicotinamide adenine dinucleotide phosphate + Phosphate <-> N-Acetyl-L-glutamyl 5-phosphate + H+ + Nicotinamide adenine dinucleotide phosphate - reduced in the cytosol. N-acetyl-g-glutamyl-phosphate reductase (EC 1.2.1.38), encoded by WP_088891890.1.
- N2-Acetyl-L-ornithine + 2-Oxoglutarate <-> N-Acetyl-L-glutamate 5-semialdehyde + L-Glutamate in the cytosol. Acetylornithine transaminase (EC 2.6.1.11), encoded by WP_088889695.1 or WP_088894754.1.
- N-Acetyl-L-glutamate 5-semialdehyde + H2O -> Acetate + L-Glutamate 5-semialdehyde in the cytosol. N-acetylornithine deacetylase, no gene assigned.
- L-Glutamate 5-semialdehyde -> 1-Pyrroline-5-carboxylate + H+ + H2O in the cytosol. L-glutamate 5-semialdehyde dehydratase (spontaneous), spontaneous (no gene).
- 1-Pyrroline-5-carboxylate + 2 H2O + Nicotinamide adenine dinucleotide -> L-Glutamate + H+ + Nicotinamide adenine dinucleotide - reduced in the cytosol. 1-pyrroline-5-carboxylate dehydrogenase (EC 1.5.1.12), encoded by WP_088893549.1.
- ATP + L-Glutamate -> ADP + L-Glutamate 5-phosphate in the cytosol. Glutamate 5-kinase (EC 2.7.2.11), encoded by WP_088893109.1.
- L-Glutamate 5-phosphate + H+ + Nicotinamide adenine dinucleotide phosphate - reduced -> L-Glutamate 5-semialdehyde + Nicotinamide adenine dinucleotide phosphate + Phosphate in the cytosol. Glutamate-5-semialdehyde dehydrogenase (EC 1.2.1.41), encoded by WP_088890517.1 or WP_088893079.1.
- L-Glutamate 5-phosphate + H+ + Nicotinamide adenine dinucleotide - reduced -> L-Glutamate 5-semialdehyde + Nicotinamide adenine dinucleotide + Phosphate in the cytosol. Glutamate 5 semialdehyde dehydrogenase (EC 1.2.1.41), encoded by WP_088893079.1.
- 1-Pyrroline-5-carboxylate + 2 H+ + Nicotinamide adenine dinucleotide phosphate - reduced -> Nicotinamide adenine dinucleotide phosphate + L-Proline in the cytosol. Pyrroline-5-carboxylate reductase (EC 1.5.1.2), encoded by WP_088890753.1.
- Flavin adenine dinucleotide oxidized + L-Proline -> 1-Pyrroline-5-carboxylate + Flavin adenine dinucleotide reduced + H+ in the cytosol. Proline dehydrogenase (EC 1.5.99.8), encoded by WP_088893549.1.
- 1-Pyrroline-5-carboxylate + 2 H+ + Nicotinamide adenine dinucleotide - reduced -> Nicotinamide adenine dinucleotide + L-Proline in the cytosol. Pyrroline-5-carboxylate reductase(nadh) (EC 1.5.99.8), encoded by WP_088890753.1.
- H2O + Nicotinamide adenine dinucleotide phosphate + Succinic semialdehyde -> 2 H+ + Nicotinamide adenine dinucleotide phosphate - reduced + Succinate in the cytosol. Succinate-semialdehyde dehydrogenase (NADP) (EC 1.2.1.79), encoded by WP_088889188.1 or WP_088892092.1.
- 2-Oxoglutarate + Putrescine -> 4-Aminobutanal + L-Glutamate in the cytosol. Putrescine Transaminase (EC 2.6.1.82), encoded by WP_088889695.1.
- 4-Aminobutanal + H2O + Nicotinamide adenine dinucleotide -> 4-Aminobutanoate + 2 H+ + Nicotinamide adenine dinucleotide - reduced in the cytosol. Aminobutyraldehyde dehydrogenase (EC 1.2.1.3), encoded by WP_088891283.1 or WP_088892121.1 or WP_088893568.1.
- 2 ATP + L-Glutamine + H2O + Bicarbonate -> 2 ADP + Carbamoyl phosphate + L-Glutamate + 2 H+ + Phosphate in the cytosol. Carbamoyl-phosphate synthase (glutamine-hydrolysing) (EC 6.3.5.5), encoded by WP_088890747.1 and WP_088891856.1.
- Carbamoyl phosphate + Ornithine <-> L-Citrulline + H+ + Phosphate in the cytosol. Ornithine carbamoyltransferase (EC 2.1.3.3), encoded by WP_088889175.1 or WP_088892566.1.
- L-Aspartate + ATP + L-Citrulline -> AMP + N(omega)-(L-Arginino)succinate + H+ + Diphosphate in the cytosol. Argininosuccinate synthase (EC 6.3.4.5), encoded by WP_088892584.1.
- N(omega)-(L-Arginino)succinate <-> L-Arginine + Fumarate in the cytosol. Argininosuccinate lyase (EC 4.3.2.1), encoded by WP_088892584.1 or WP_088892857.1.
- L-Arginine + H+ -> Agmatine + CO2 in the cytosol. Arginine decarboxylase (EC 4.1.1.19), encoded by WP_088894675.1.
- Agmatine + H2O -> Putrescine + Urea in the cytosol. Agmatinase (EC 3.5.3.11), encoded by WP_088889420.1 or WP_088891364.1.
- L-Arginine + Pyruvate <-> L-Alanine + 2-Oxoarginine in the cytosol. L Arginine pyruvate transaminase (EC 2.6.1.84), no gene assigned.
- H+ + 2-Oxoarginine -> CO2 + 4-Guanidinobutanal in the cytosol. Oxoarginine decarboxylase (EC 4.1.1.75), no gene assigned.
- H2O + Nicotinamide adenine dinucleotide + 4-Guanidinobutanal -> 2 H+ + Nicotinamide adenine dinucleotide - reduced + 4 Guanidinobutanoate in the cytosol. 4 Guanidinobutanoate (EC 1.2.1.54), encoded by WP_088892121.1.
- H2O + 4 Guanidinobutanoate -> 4-Aminobutanoate + Urea in the cytosol. 4-Guanidinobutanoate amidinohydrolase (EC 3.5.3.7), encoded by WP_088889420.1.